Target: Wbp2
Organism: Mus musculus (translated from human by orthology)
Evidence: text mining, prediction, high-throughput screens or automatic expansion of pathway diagrams; not curated as such by hand
Identifier: P97765
Protein name: WW domain-binding protein 2

Text-mined or predicted regulation:
- Egf (Pro-epidermal growth factor) acts on Wbp2 [REACH; PMID 28724435, 30001383]
- Esr1 (Estrogen receptor) induces transcription of Wbp2 [ENCODE-proximal, ExTRI, PAZAR, DoRothEA confidence D; PMID 23233354]
- Transcription factors without a cited paper, each regulates transcription of Wbp2: Cebpa, Ets1, Fos, Foxp1, Gata2, Gata3, Hnf4a, Mitf, Spi1, Stat1, Znf263 [PAZAR, DoRothEA confidence D]; Cebpb, Six5, Usf1, Usf2 [ENCODE-proximal]; Cebpd, Etv4, Hbp1, Tbp, Zhx2 [ReMap, DoRothEA confidence D]; Ctcf [ENCODE-proximal, PAZAR, DoRothEA confidence D]; Egr1 [ENCODE-proximal, JASPAR, PAZAR, DoRothEA confidence C]; Srebf1 [ENCODE-proximal, ReMap, DoRothEA confidence D]; Thap11 [HOCOMOCO, ReMap, DoRothEA confidence C]
- Phosphorylation at Tyr192 by Egf [REACH; PMID 28724435, 30001383]
- Phosphorylation at Tyr231 by Egf [REACH; PMID 28724435, 30001383]